Organism: Physcomitrella patens

Inferred computationally, by protein orthology, from the curated rice pathway; names of forms and residue numbers follow that pathway's proteins.

Steps (the source gives no order):

(1) IDD-like-regulated transcription
Inputs: IDD like
Outputs: IDD induced transcription
Location: nucleoplasm
Where:
  IDD like = any of LOC112277461, Homologues of IDD like (LOC_Os08g36390)
  Homologues of IDD like (LOC_Os08g36390) = any of Pp3c6_10870, LOC112282945

(2) BZR/BES-regulated transcription
Inputs: Homologues of BES like (LOC_Os07g39220)
Outputs: BZR regulated transcription
Location: nucleoplasm
Where:
  Homologues of BES like (LOC_Os07g39220) = any of LOC112273435, LOC112276030

Participating genes (5): LOC112273435, LOC112276030, LOC112277461, LOC112282945, Pp3c6_10870

These steps make up the pathway: Gibberellin signaling
Plant Reactome R-PPA-5679411; GO: gibberellin mediated signaling pathway (GO:0010476)

Part of: Hormone signaling, transport, and metabolism